# Acarbose and validamycin biosynthesis - Methanocaldococcus bathoardescens
KEGG pathway mjh00525
Organism: Methanocaldococcus bathoardescens (Prokaryotes > Archaea > Methanobacteriota > Methanocaldococcus)
Derived from the reference map by orthology, which does not show that the pathway is active here.
Class: Metabolism > Biosynthesis of other secondary metabolites

Reactions
  D-Glucose 1-phosphate => dTDP-glucose. dTTP + D-Glucose 1-phosphate <=> Diphosphate + dTDP-glucose (R02328, EC 2.7.7.24). Catalysed by glucose-1-phosphate thymidylyltransferase: JH146_0085; UDP-N-acetylglucosamine diphosphorylase / glucose-1-phosphate thymidylyltransferase / UDP-N-acetylgalactosamine diphosphorylase / glucosamine-1-phosphate N-acetyltransferase / galactosamine-1-phosphate N-acetyltransferase: JH146_0795.
  dTDP-glucose => dTDP-4-oxo-6-deoxy-D-glucose. dTDP-glucose <=> dTDP-4-oxo-6-deoxy-D-glucose + H2O (R06513, EC 4.2.1.46). Catalysed by dTDP-glucose 4,6-dehydratase: JH146_0084.

Compounds on the reference map, across all species
D-Glucose 1-phosphate; dTDP-glucose; dTDP-4-amino-4,6-dideoxy-D-glucose; Acarbose; dTDP-4-oxo-6-deoxy-D-glucose; Validamycin A; 2-epi-5-epi-Valiolone; 2-epi-5-epi-Valiolone 7-phosphate; 5-epi-Valiolone 7-phosphate; 5-epi-Valiolone; 2-Keto-5-epi-valiolone; Valienone; Valienone 7-phosphate; Salbostatin; Cetoniacytone A; Validoxylamine A; alpha-D-Sedoheptulopyranose 7-phosphate; Acarbose 7IV-phosphate; 5-epi-Valiolol 7-phosphate; 1-epi-Valienol 7-phosphate; 1,7-Diphospho-1-epi-valienol; NDP-1-epi-valienol 7-phosphate; dTDP-acarviose-7-phosphate; 1-epi-Valienol 1-phosphate; NDP-1-epi-valienol; Salbostatin 6'-phosphate; Validamine 7-phosphate; Validone 7-phosphate; Validoxylamine A 7'-phosphate; 2-Amino-5-epi-valiolone; 2-Aminovalienone; Cetoniacytone B; Validamycin B; Valienol 1-phosphate; GDP-valienol; Valienol 7-phosphate

Related pathways
  Pentose phosphate pathway; Amino sugar and nucleotide sugar metabolism
